EMBL GEMs Tepidibacter formicigenes DSM 15518: Amino acids and related molecules
Organism: Tepidibacter formicigenes DSM 15518
8 reactions and 6 genes.
The model file names no subsystems; reactions are grouped by the subsystem or pathway that their identifiers have in BiGG, VMH, KEGG or MetaCyc, so a group may be only a fragment of its pathway.

- Acetyl-CoA + H2O + 2,3,4,5-Tetrahydrodipicolinate → Coenzyme A + N Acetyl L 2 amino 6 oxopimelate in the cytosol. Tetrahydrodipicolinate acetyltransferase (EC 2.3.1.-, 2.3.1.89), encoded by WP_072886377.1.
- L-Glutamate + N Acetyl L 2 amino 6 oxopimelate → 2-Oxoglutarate + N6 Acetyl LL 2 6 diaminopimelate in the cytosol. Acetyl L L diaminopimelate aminotransferase, encoded by WP_072886636.1.
- H2O + N6 Acetyl LL 2 6 diaminopimelate ⇌ LL-2,6-Diaminoheptanedioate + Acetate in the cytosol. N6 acetyl LL 2 6 diaminoheptanedioate amidohydrolase, encoded by WP_072887842.1.
- (R)-2,3-Dihydroxy-3-methylpentanoate → H2O + R 2 Oxo 3 methylpentanoate in the cytosol. Dihydroxy acid dehydratase  2 3 dihydroxy 3 methylpentanoate, encoded by WP_072886532.1.
- H2O + L-Isoleucine + Nicotinamide adenine dinucleotide ⇌ H+ + Nicotinamide adenine dinucleotide - reduced + Ammonium + R 2 Oxo 3 methylpentanoate in the cytosol. Isoleucine dehydrogenase (EC 1.4.1.20, 1.4.1.9), no gene assigned.
- H2O + 4-Imidazolone-5-propanoate → N-Formimidoyl-L-glutamate in the cytosol. Imidazolonepropionase (EC 3.5.2, 3.5.2.7), encoded by WP_072888099.1.
- O-Succinyl-L-homoserine + Methanethiol → H+ + L-Methionine + Succinate in the cytosol. O succinylhomoserine lyase  methanethiol (EC 4.2.99.9), no gene assigned.
- L-Cysteine + H2O → H+ + Hydrogen sulfide + Ammonium + Pyruvate in the cytosol. Tryptophanase  L cysteine (EC 4.4.1.1, 4.4.1.28, 4.4.1.8), encoded by WP_072887194.1.